Inositol phosphate metabolism - Colletes gigas
KEGG pathway cgig00562
Organism: Colletes gigas (Eukaryotes > Animals > Insects > Hymenoptera)
Projected from a reference pathway through KEGG orthologs, so not all of it need apply to this organism.
Class: Metabolism > Carbohydrate metabolism

[Inositol phosphate metabolism, PI=> PIP2 => Ins(1,4,5)P3 => Ins(1,3,4,5)P4 (module M00130, complete in this genome)]
1. 1-Phosphatidyl-D-myo-inositol => 1-Phosphatidyl-1D-myo-inositol 4-phosphate. ATP + 1-Phosphatidyl-D-myo-inositol <=> ADP + 1-Phosphatidyl-1D-myo-inositol 4-phosphate (R03361, EC 2.7.1.67). Catalysed by phosphatidylinositol 4-kinase A: Pi4KIIIalpha (122396487); phosphatidylinositol 4-kinase type 2: Pi4KIIalpha (122394872); phosphatidylinositol 4-kinase B: fwd (122395745).
2. 1-Phosphatidyl-1D-myo-inositol 4-phosphate => 1-Phosphatidyl-D-myo-inositol 4,5-bisphosphate. ATP + 1-Phosphatidyl-1D-myo-inositol 4-phosphate <=> ADP + 1-Phosphatidyl-D-myo-inositol 4,5-bisphosphate (R03469, EC 2.7.1.68). Catalysed by 1-phosphatidylinositol-4-phosphate 5-kinase: PIP5K59B (122401269).
3. 1-Phosphatidyl-D-myo-inositol 4,5-bisphosphate => D-myo-Inositol 1,4,5-trisphosphate. 1-Phosphatidyl-D-myo-inositol 4,5-bisphosphate + H2O <=> D-myo-Inositol 1,4,5-trisphosphate + 1,2-Diacyl-sn-glycerol (R03435, EC 3.1.4.11). Catalysed by phosphatidylinositol phospholipase C, gamma-1: sl (122397090); phosphatidylinositol phospholipase C, beta: 122396691, Plc21C (122397103), norpA (122402283); phosphatidylinositol phospholipase C, epsilon: 122404937.
4. D-myo-Inositol 1,4,5-trisphosphate => 1D-myo-Inositol 1,3,4,5-tetrakisphosphate. ATP + D-myo-Inositol 1,4,5-trisphosphate <=> ADP + 1D-myo-Inositol 1,3,4,5-tetrakisphosphate (R03433, EC 2.7.1.127). Catalysed by 1D-myo-inositol-triphosphate 3-kinase: IP3K1 (122400696), IP3K2 (122404910).

[Inositol phosphate metabolism, Ins(1,3,4)P3 => phytate (module M00132, complete in this genome)]
1. 1D-myo-Inositol 1,3,4-trisphosphate => 1D-myo-Inositol 1,3,4,6-tetrakisphosphate. ATP + 1D-myo-Inositol 1,3,4-trisphosphate <=> ADP + 1D-myo-Inositol 1,3,4,6-tetrakisphosphate (R03429, EC 2.7.1.159). Catalysed by inositol-1,3,4-trisphosphate 5/6-kinase / inositol-tetrakisphosphate 1-kinase: 122402622.
2. 1D-myo-Inositol 1,3,4,6-tetrakisphosphate => 1D-myo-Inositol 1,3,4,5,6-pentakisphosphate. ATP + 1D-myo-Inositol 1,3,4,6-tetrakisphosphate <=> ADP + 1D-myo-Inositol 1,3,4,5,6-pentakisphosphate (R03478, EC 2.7.1.140). Catalysed by inositol-polyphosphate multikinase: Ipk2 (122402198).
3. 1D-myo-Inositol 1,3,4,5,6-pentakisphosphate => Phytic acid. Phytic acid + ADP <=> 1D-myo-Inositol 1,3,4,5,6-pentakisphosphate + ATP (R05202, EC 2.7.1.158). Catalysed by inositol-pentakisphosphate 2-kinase: Ipk1 (122400585).

[Inositol phosphate metabolism, Ins(1,3,4,5)P4 => Ins(1,3,4)P3 => myo-inositol (module M00131, partly present)]
1. 1D-myo-Inositol 1,3,4,5-tetrakisphosphate => 1D-myo-Inositol 1,3,4-trisphosphate. 1D-myo-Inositol 1,3,4,5-tetrakisphosphate + H2O <=> 1D-myo-Inositol 1,3,4-trisphosphate + Orthophosphate (R03430, EC 3.1.3.56). Catalysed by inositol polyphosphate 5-phosphatase INPP5J/K: 122400792.
2. 1D-myo-Inositol 1,3,4-trisphosphate => D-myo-Inositol 3,4-bisphosphate. 1D-myo-Inositol 1,3,4-trisphosphate + H2O <=> D-myo-Inositol 3,4-bisphosphate + Orthophosphate (R03427, EC 3.1.3.57). Catalysed by inositol polyphosphate 1-phosphatase: Ipp (122397406).
3. D-myo-Inositol 3,4-bisphosphate => 1D-myo-Inositol 3-phosphate. D-myo-Inositol 3,4-bisphosphate + H2O <=> 1D-myo-Inositol 3-phosphate + Orthophosphate (R04372, EC 3.1.3.66). Catalysed by inositol polyphosphate-4-phosphatase: 122395380.
4. 1D-myo-Inositol 3-phosphate => myo-Inositol. 1D-myo-Inositol 3-phosphate + H2O <=> myo-Inositol + Orthophosphate (R01187, EC 3.1.3.25). Catalysed by myo-inositol-1(or 4)-monophosphatase: 122402670, 122404089, 122404090, 122404092, 122404093, 122404408.

[Further reactions]
1-Phosphatidyl-D-myo-inositol => Inositol 1-phosphate. 1-Phosphatidyl-D-myo-inositol + H2O <=> Inositol 1-phosphate + 1,2-Diacyl-sn-glycerol (R03332, EC 3.1.4.11). Catalysed by phosphatidylinositol phospholipase C, gamma-1: sl; phosphatidylinositol phospholipase C, beta: 122396691, Plc21C, norpA; phosphatidylinositol phospholipase C, epsilon: 122404937.
Inositol 1-phosphate => myo-Inositol. Inositol 1-phosphate + H2O <=> myo-Inositol + Orthophosphate (R01185, EC 3.1.3.25). Catalysed by myo-inositol-1(or 4)-monophosphatase: 122402670, 122404089, 122404090, 122404092, 122404093, 122404408.
3-Oxopropanoate => Acetyl-CoA. 3-Oxopropanoate + CoA + NAD+ <=> Acetyl-CoA + CO2 + NADH + H+ (R00705, EC 1.2.1.18, 1.2.1.27). Catalysed by malonate-semialdehyde dehydrogenase (acetylating) / methylmalonate-semialdehyde dehydrogenase: 122397146.
3-Oxopropanoate => Acetyl-CoA. 3-Oxopropanoate + CoA + NADP+ <=> Acetyl-CoA + CO2 + NADPH + H+ (R00706, EC 1.2.1.18). Catalysed by malonate-semialdehyde dehydrogenase (acetylating) / methylmalonate-semialdehyde dehydrogenase: 122397146.
Glycerone phosphate => D-Glyceraldehyde 3-phosphate. D-Glyceraldehyde 3-phosphate <=> Glycerone phosphate (R01015, EC 5.3.1.1). Catalysed by triosephosphate isomerase (TIM): Tpi (122395981).
myo-Inositol => D-Glucuronate. myo-Inositol + Oxygen <=> D-Glucuronate + H2O (R01184, EC 1.13.99.1). Catalysed by inositol oxygenase: Miox (122398022).
myo-Inositol => 1-Phosphatidyl-D-myo-inositol. CDP-diacylglycerol + myo-Inositol <=> CMP + 1-Phosphatidyl-D-myo-inositol (R01802, EC 2.7.8.11). Catalysed by CDP-diacylglycerol--inositol 3-phosphatidyltransferase: Pis (122404891).
1-Phosphatidyl-D-myo-inositol => 1-Phosphatidyl-1D-myo-inositol 3-phosphate. ATP + 1-Phosphatidyl-D-myo-inositol <=> ADP + 1-Phosphatidyl-1D-myo-inositol 3-phosphate (R03362, EC 2.7.1.137, 2.7.1.154). Catalysed by phosphatidylinositol 3-kinase: Pi3K59F (122403474); phosphatidylinositol-4-phosphate 3-kinase: Pi3K68D (122400293).
1-Phosphatidyl-D-myo-inositol 4,5-bisphosphate => 1-Phosphatidyl-1D-myo-inositol 4-phosphate. 1-Phosphatidyl-D-myo-inositol 4,5-bisphosphate + H2O <=> 1-Phosphatidyl-1D-myo-inositol 4-phosphate + Orthophosphate (R04404, EC 3.1.3.36). Catalysed by inositol polyphosphate 5-phosphatase INPP5B/F: Ocrl (122395711); inositol polyphosphate 5-phosphatase INPP5E: INPP5E (122401935); synaptojanin: Synj (122399743).
1-Phosphatidyl-1D-myo-inositol 4-phosphate => 1-Phosphatidyl-1D-myo-inositol 3,4-bisphosphate. ATP + 1-Phosphatidyl-1D-myo-inositol 4-phosphate <=> ADP + 1-Phosphatidyl-1D-myo-inositol 3,4-bisphosphate (R05795, EC 2.7.1.154). Catalysed by phosphatidylinositol-4-phosphate 3-kinase: Pi3K68D.
1-Phosphatidyl-1D-myo-inositol 3,4-bisphosphate => 1-Phosphatidyl-1D-myo-inositol 3-phosphate. 1-Phosphatidyl-1D-myo-inositol 3,4-bisphosphate + H2O <=> 1-Phosphatidyl-1D-myo-inositol 3-phosphate + Orthophosphate (R07299, EC 3.1.3.66). Catalysed by inositol polyphosphate-4-phosphatase: 122395380.
1-Phosphatidyl-1D-myo-inositol 3-phosphate => 1-Phosphatidyl-1D-myo-inositol 3,5-bisphosphate. ATP + 1-Phosphatidyl-1D-myo-inositol 3-phosphate <=> ADP + 1-Phosphatidyl-1D-myo-inositol 3,5-bisphosphate (R05802, EC 2.7.1.150). Catalysed by 1-phosphatidylinositol-3-phosphate 5-kinase: fab1 (122402039).
1-Phosphatidyl-1D-myo-inositol 3,5-bisphosphate => 1-Phosphatidyl-1D-myo-inositol 5-phosphate. 1-Phosphatidyl-1D-myo-inositol 3,5-bisphosphate + H2O <=> 1-Phosphatidyl-1D-myo-inositol 5-phosphate + Orthophosphate (R10928, EC 3.1.3.95). Catalysed by myotubularin-related protein 1/2: mtm (122398322); myotubularin-related protein 3/4: 122404817; myotubularin-related protein 6/7/8: Mtmr6 (122402352); myotubularin-related protein 14: EDTP (122396382).
1-Phosphatidyl-1D-myo-inositol 5-phosphate => 1-Phosphatidyl-D-myo-inositol 4,5-bisphosphate. ATP + 1-Phosphatidyl-1D-myo-inositol 5-phosphate <=> ADP + 1-Phosphatidyl-D-myo-inositol 4,5-bisphosphate (R05803, EC 2.7.1.149). Catalysed by 1-phosphatidylinositol-5-phosphate 4-kinase: PIP4K (122402006).
1-Phosphatidyl-D-myo-inositol 4,5-bisphosphate => Phosphatidylinositol-3,4,5-trisphosphate. ATP + 1-Phosphatidyl-D-myo-inositol 4,5-bisphosphate <=> ADP + Phosphatidylinositol-3,4,5-trisphosphate (R04545, EC 2.7.1.153). Catalysed by phosphatidylinositol-4,5-bisphosphate 3-kinase catalytic subunit alpha/beta/delta: Pi3K92E (122402559).
Phosphatidylinositol-3,4,5-trisphosphate => 1-Phosphatidyl-1D-myo-inositol 3,4-bisphosphate. Phosphatidylinositol-3,4,5-trisphosphate + H2O <=> 1-Phosphatidyl-1D-myo-inositol 3,4-bisphosphate + Orthophosphate (R09827, EC 3.1.3.36). Catalysed by inositol polyphosphate 5-phosphatase INPP5B/F: Ocrl; inositol polyphosphate 5-phosphatase INPP5E: INPP5E; synaptojanin: Synj.
1-Phosphatidyl-1D-myo-inositol 3,5-bisphosphate => 1-Phosphatidyl-1D-myo-inositol 3-phosphate. 1-Phosphatidyl-1D-myo-inositol 3,5-bisphosphate + H2O <=> 1-Phosphatidyl-1D-myo-inositol 3-phosphate + Orthophosphate (R12124, EC 3.1.3.-). Catalysed by phosphatidylinositol 3,5-bisphosphate 5-phosphatase: FIG4 (122401113).
1-Phosphatidyl-1D-myo-inositol 4-phosphate => 1-Phosphatidyl-D-myo-inositol. 1-Phosphatidyl-1D-myo-inositol 4-phosphate + H2O <=> 1-Phosphatidyl-D-myo-inositol + Orthophosphate (R11680, EC 3.1.3.-). Catalysed by phosphatidylinositol 4-phosphatase: Sac1 (122397792); phosphatidylinositol 4-phosphatase: sp3 (122394890).
D-myo-Inositol 1,4,5-trisphosphate => 1D-myo-Inositol 1,4-bisphosphate. D-myo-Inositol 1,4,5-trisphosphate + H2O <=> 1D-myo-Inositol 1,4-bisphosphate + Orthophosphate (R03394, EC 3.1.3.56). Catalysed by inositol polyphosphate 5-phosphatase INPP5J/K: 122400792.
1D-myo-Inositol 1,4-bisphosphate => myo-Inositol 4-phosphate. 1D-myo-Inositol 1,4-bisphosphate + H2O <=> myo-Inositol 4-phosphate + Orthophosphate (R03393, EC 3.1.3.57). Catalysed by inositol polyphosphate 1-phosphatase: Ipp.
myo-Inositol 4-phosphate => myo-Inositol. myo-Inositol 4-phosphate + H2O <=> myo-Inositol + Orthophosphate (R01186, EC 3.1.3.25). Catalysed by myo-inositol-1(or 4)-monophosphatase: 122402670, 122404089, 122404090, 122404092, 122404093, 122404408.
D-myo-Inositol 1,4,5-trisphosphate => 1D-myo-Inositol 1,4,5,6-tetrakisphosphate. ATP + D-myo-Inositol 1,4,5-trisphosphate <=> ADP + 1D-myo-Inositol 1,4,5,6-tetrakisphosphate (R05800, EC 2.7.1.151). Catalysed by inositol-polyphosphate multikinase: Ipk2.
1D-myo-Inositol 1,4,5,6-tetrakisphosphate => 1D-myo-Inositol 1,3,4,5,6-pentakisphosphate. ATP + 1D-myo-Inositol 1,4,5,6-tetrakisphosphate <=> ADP + 1D-myo-Inositol 1,3,4,5,6-pentakisphosphate (R05801, EC 2.7.1.151). Catalysed by inositol-polyphosphate multikinase: Ipk2.
1D-myo-Inositol 1,3,4,5-tetrakisphosphate => D-myo-Inositol 1,4,5-trisphosphate. 1D-myo-Inositol 1,3,4,5-tetrakisphosphate + H2O <=> D-myo-Inositol 1,4,5-trisphosphate + Orthophosphate (R03434, EC 3.1.3.62). Catalysed by multiple inositol-polyphosphate phosphatase / 2,3-bisphosphoglycerate 3-phosphatase: 122396778, 122396824, Mipp2 (122398582).
1D-myo-Inositol 1,3,4-trisphosphate => 1D-myo-Inositol 1,3,4,5-tetrakisphosphate. ATP + 1D-myo-Inositol 1,3,4-trisphosphate <=> ADP + 1D-myo-Inositol 1,3,4,5-tetrakisphosphate (R03428, EC 2.7.1.159). Catalysed by inositol-1,3,4-trisphosphate 5/6-kinase / inositol-tetrakisphosphate 1-kinase: 122402622.
Phytic acid => 1-Diphosinositol pentakisphosphate. ATP + Phytic acid <=> ADP + 1-Diphosinositol pentakisphosphate (R05799, EC 2.7.4.24). Catalysed by inositol-hexakisphosphate/diphosphoinositol-pentakisphosphate 1-kinase: l(1)G0196 (122400135).
1-Diphosinositol pentakisphosphate => 1D-myo-Inositol 1,5-bis(diphosphate) 2,3,4,6-tetrakisphosphate. ATP + 1-Diphosinositol pentakisphosphate <=> ADP + 1D-myo-Inositol 1,5-bis(diphosphate) 2,3,4,6-tetrakisphosphate (R10548, EC 2.7.4.21). Catalysed by inositol-hexakisphosphate 5-kinase: Ip6k (122404143).
Phytic acid => 5-PP-InsP5. ATP + Phytic acid <=> ADP + 5-PP-InsP5 (R09087, EC 2.7.4.21). Catalysed by inositol-hexakisphosphate 5-kinase: Ip6k.
5-PP-InsP5 => 1D-myo-Inositol 1,5-bis(diphosphate) 2,3,4,6-tetrakisphosphate. ATP + 5-PP-InsP5 <=> ADP + 1D-myo-Inositol 1,5-bis(diphosphate) 2,3,4,6-tetrakisphosphate (R08964, EC 2.7.4.24). Catalysed by inositol-hexakisphosphate/diphosphoinositol-pentakisphosphate 1-kinase: l(1)G0196.
1D-myo-Inositol 3,4,5,6-tetrakisphosphate <=> 1D-myo-Inositol 1,3,4,5,6-pentakisphosphate. ATP + 1D-myo-Inositol 3,4,5,6-tetrakisphosphate <=> ADP + 1D-myo-Inositol 1,3,4,5,6-pentakisphosphate (R03479, EC 2.7.1.134). Catalysed by inositol-1,3,4-trisphosphate 5/6-kinase / inositol-tetrakisphosphate 1-kinase: 122402622.
D-Glucose 6-phosphate <=> 1D-myo-Inositol 3-phosphate (R07324, EC 5.5.1.4). Catalysed by myo-inositol-1-phosphate synthase: Inos (122397321).

[Modules complete in this genome]
Inositol phosphate metabolism, PI=> PIP2 => Ins(1,4,5)P3 => Ins(1,3,4,5)P4 (M00130)
Inositol phosphate metabolism, Ins(1,3,4)P3 => phytate (M00132)
